Pyridoxine 5'-phosphate biosynthesis in Yoonia sediminilitoris

Class: Cofactor biosynthesis. Proteins placed by automatic annotation (unreviewed entries).

Sub-pathway: pyridoxine 5'-phosphate from D-erythrose 4-phosphate
Step 4 of 5: 4-hydroxythreonine-4-phosphate dehydrogenase (EC 1.1.1.262). Genes: pdxA (C8N45_10962, A0A2T6KCY1)
  4-(phosphooxy)-L-threonine + NAD(+) = 3-amino-2-oxopropyl phosphate + CO2 + NADH [RHEA:32275]
Step 5 of 5: pyridoxine 5'-phosphate synthase (EC 2.6.99.2). Genes: pdxJ (C8N45_10535, A0A2T6KH27)
  3-amino-2-oxopropyl phosphate + 1-deoxy-D-xylulose 5-phosphate = pyridoxine 5'-phosphate + phosphate + 2 H2O + H(+) [RHEA:15265]
